Exchange and demand reactions in Ilumatobacter nonamiensis YM16 303
Subsystem of EMBL GEMs Ilumatobacter nonamiensis YM16 303, a genome-scale metabolic model of Ilumatobacter nonamiensis YM16 303. It holds 137 reactions.

Boundary reactions, extracellular space, both ways: D-Glucose; H2O; H+; 2-Phosphoglycolate; 3,4-Dihydroxybenzoate; L-Leucine; 3-Methylbutanoic acid; L-alanine-D-glutamate-meso-2,6-diaminoheptanedioate; 4-Aminobenzoate; 4-Hydroxybenzoate; L-Alanine; 4-Hydroxy-L-threonine; Chloride; L-alanine-D-glutamate-meso-2,6-diaminoheptanedioate-D-alanine; L-Arabinose; Acetaldehyde; Choline; Phosphate; Acetyl-cystine-bimane; Adenosine; Ammonium; Agmatine; D-Alanyl-D-alanine; L-Asparagine; D-Alanine; L-Serine; L-Threonine; L-Arginine; AMP; Maltose; N-Acetyl-D-glucosamine(anhydrous)N-Acetylmuramic acid; D Arabinose; L-Lysine; Ornithine; L-Aspartate; Potassium; Cellobiose; Methanol; Bimane; R R 2 3 Butanediol; Butyrate (n-C4:0); Benzoate; Calcium; Catechol; Choline sulfate; Magnesium; Mn2+; Co2+; Zinc; CMP; CO2; Carbon monoxide; Cu2+; O2; L-Glutamate; Cytidine; Diacetyl; Deoxyadenosine; DAMP; Decanoate (n-C10:0); DCMP; Deoxycytidine; 2-Dehydro-3-deoxy-D-gluconate; DGMP; Deoxyguanosine; Dimethyl sulfide; Dimethyl sulfoxide; Deoxyribose; DTMP; 1-deoxy-D-xylulose; Ethanolamine; Fe2+; Enterochelin; Formamide; D-Galactose; Beta D-Galactose; Reduced glutathione; D-Gluconate; D-Glucarate; Beta-1,3/1,4-glucan (Barley, n=6, Glc beta1->3,4 Glc); Beta-1,3/1,4-glucan (Barley, n=4, Glc beta1->3,4 Glc); Glycerol 3-phosphate; Glycine betaine; GMP; Guanosine; Oxidized glutathione; Hydrogen peroxide; Hydrogen sulfide; 4-Hydroxyphenylacetate; Taurine; Isocitrate; L-Isoleucine; IMP; Myo-Inositol; Lactose; Laminaribiose; Maltoheptaose; Mannotetraose; Two linked disacharide pentapeptide murein units (uncrosslinked, middle of chain); Two disacharide linked murein units, pentapeptide crosslinked tetrapeptide (A2pm->D-ala) (middle of chain); Two disacharide linked murein units, pentapeptide corsslinked tripeptide (A2pm->A2pm) (middle of chain); Three linked disacharide pentapeptide murein units (uncrosslinked, middle of chain); Three disacharide linked murein units (pentapeptide crosslinked tetrapeptide (A2pm->D-ala) tetrapeptide corsslinked tetrapeptide (A2pm->D-ala)) (middle of chain); Melibiose; Molybdate; Undecaprenyl-diphospho-N-acetylmuramoyl-(N-acetylglucosamine)-L-ala-D-glu-meso-2,6-diaminopimeloyl-D-ala-D-ala; Undecaprenyl diphosphate; Nitrite; UMP; Oxaloacetate; Undecaprenyl diphosphate galactose-rhamnose-mannose-abequose-acetyl; Octanoate (n-C8:0); Phthiocerol dimycocerosate A (Mtb); L-Prolinylglycine; Sulfate; L-Valine; Raffinose; Spermidine; Urea; D-Ribose; Salmochelin-S4; D-Sorbitol; Sucrose; D-tartrate; Thiamin; Thymidine; Trehalose; Thiosulfate; Undecaprenyl phosphate; Xanthosine 5'-phosphate; Xylotriose; D-Xylose; Xylobiose.

Boundary reactions, cytosol, leaves the system: 5'-deoxyribose; Bis-molybdopterin guanine dinucleotide; Heme O; Siroheme.